Organism: Selaginella moellendorffii
Source: MapMan bin assignment (PLAZA 5.0)

Genes assigned to this bin (1):
- SMO364G0689

MapMan bin: Amino acid metabolism > degradation > cysteine > sulfur dioxygenase
Identifier: 4.2.6.2
Parent bin: Amino acid metabolism > degradation > cysteine
